Menaquinone biosynthesis in Microbacterium telephonicum

Class: Quinol/quinone metabolism. Proteins placed by automatic annotation (unreviewed entries).

Sub-pathway: menaquinol from 1,4-dihydroxy-2-naphthoate
Step 1 of 2: 1,4-dihydroxy-2-naphthoate polyprenyltransferase (EC 2.5.1.74). Genes: menA (C7474_0795, A0A498CCI0)
  an all-trans-polyprenyl diphosphate + 1,4-dihydroxy-2-naphthoate + H(+) = a 2-demethylmenaquinol + CO2 + diphosphate [RHEA:26478]
Step 2 of 2: demethylmenaquinone methyltransferase (EC 2.1.1.163). Genes: menG (C7474_0803, A0A498CAX7)
  a 2-demethylmenaquinol + S-adenosyl-L-methionine = a menaquinol + S-adenosyl-L-homocysteine + H(+) [RHEA:42640]

Not placed at a step:
Member: o-succinylbenzoate synthase (EC 4.2.1.113). Genes: menC (C7474_0786, A0A498CM37)
  (1R,6R)-6-hydroxy-2-succinyl-cyclohexa-2,4-diene-1-carboxylate = 2-succinylbenzoate + H2O [RHEA:10196]
Member: 2-succinyl-5-enolpyruvyl-6-hydroxy-3-cyclohexene-1-carboxylic-acid synthase (EC 2.2.1.9). Genes: menD (C7474_0798, A0A498CIR0)
  isochorismate + 2-oxoglutarate + H(+) = 5-enolpyruvoyl-6-hydroxy-2-succinyl-cyclohex-3-ene-1-carboxylate + CO2 [RHEA:25593]
Member: 1,4-dihydroxy-2-naphthoyl-CoA synthase (EC 4.1.3.36). Genes: menB (C7474_0793, A0A498CAW9)
  2-succinylbenzoyl-CoA + H(+) = 1,4-dihydroxy-2-naphthoyl-CoA + H2O [RHEA:26562]
